Methylocystis_hirsuta (SergioBordel/ModelsMethanotrophs): Nicotinate and nicotinamide metabolism
Organism: Methylocystis hirsuta
13 reactions and 12 genes.
The model file names no subsystems; reactions are grouped by the subsystem or pathway that their identifiers have in BiGG, VMH, KEGG or MetaCyc, so a group may be only a fragment of its pathway.

reaction | equation | compartment | EC | gene rule | PMID
rxn01670_c0: Nicotinamide ribonucleotide phosphohydrolase | H2O + Nicotinamide ribonucleotide => Phosphate + N-Ribosylnicotinamide | cytosol_0 | 3.1.3.5 | 369798.4.peg.3240 or 369798.4.peg.3240 | -
rxn00938_c0: Nicotinamide amidohydrolase | H2O + Nicotinamide => NH3 + Niacin | cytosol_0 | 3.5.1.19, 3.5.1.4 | 369798.4.peg.4339 or 369798.4.peg.2398 | -
rxn01265_c0: Nicotinate D ribonucleotide diphosphate phosphoribosyltransferase | PPi + Nicotinate ribonucleotide <=> PRPP + Niacin | cytosol_0 | 2.4.2.11 | - | -
rxn02402_c0: Nicotinate nucleotide pyrophosphate phosphoribosyltransferase carboxylating | H+ + PRPP + Quinolinate => CO2 + PPi + Nicotinate ribonucleotide | cytosol_0 | 2.4.2.19 | 369798.4.peg.2669 | -
rxn02400_c0: Nicotinate D-ribonucleotide phosphohydrolase | H2O + Nicotinate ribonucleotide => Phosphate + Nicotinate D-ribonucleoside | cytosol_0 | 3.1.3.5 | 369798.4.peg.3240 or 369798.4.peg.3240 | -
rxn02155_c0: ATP:nicotinamide-nucleotide adenylyltransferase | ATP + Nicotinate ribonucleotide <=> PPi + Deamido-NAD | cytosol_0 | 2.7.7.1, 2.7.7.18 | 369798.4.peg.1889 | -
rxn00190_c0: Deamido-NAD+:L-glutamine amido-ligase (AMP-forming) | H2O + ATP + L-Glutamine + Deamido-NAD => NAD + PPi + AMP + L-Glutamate + 2 H+ | cytosol_0 | 6.3.5.1 | - | -
rxn00138_c0: deamido NAD plus ammonia ligase AMP forming | ATP + NH3 + Deamido-NAD => NAD + PPi + AMP + 2 H+ | cytosol_0 | 6.3.1.5, 6.3.5.1 | 369798.4.peg.2368 | -
rxn00105_c0: ATP:nicotinamide-nucleotide adenylyltransferase | ATP + Nicotinamide ribonucleotide <=> NAD + PPi | cytosol_0 | 2.7.7.1, 2.7.7.18 | 369798.4.peg.1889 | -
rxn00083_c0: NADPH:NAD+ oxidoreductase (B-specific) | NAD + NADPH <=> NADH + NADP | cytosol_0 | 1.6.1.1, 1.6.1.2, 1.6.1.3 | 369798.4.peg.799 or 369798.4.peg.3694 or 369798.4.peg.3693 or 369798.4.peg.3695 or 369798.4.peg.799 or 369798.4.peg.3694 or 369798.4.peg.3693 | -
rxn00077_c0: ATP:NAD+ 2'-phosphotransferase | ATP + NAD <=> NADP + ADP + H+ | cytosol_0 | 2.7.1.23 | - | -
rxn00338_c0: L aspartate oxygen oxidoreductase | O2 + L-Aspartate => H2O2 + H+ + Iminoaspartate | cytosol_0 | 1.4.3.16 | 369798.4.peg.2668 | -
rxn02988_c0: glycerone phosphate iminosuccinate alkyltransferase cyclizing | Glycerone-phosphate + Iminoaspartate => 2 H2O + Phosphate + Quinolinate | cytosol_0 | 2.5.1.72 | 369798.4.peg.2666 | -